Organism: Solimonas aquatica. Proteins placed by automatic annotation (unreviewed entries).

Sub-pathway: sn-glycerol 3-phosphate from glycerol
Step 1 of 1: glycerol kinase (EC 2.7.1.30). Genes: glpK (SAMN04488038_105262, A0A1H9F7H8)
  glycerol + ATP = sn-glycerol 3-phosphate + ADP + H(+) [RHEA:21644]

Pathway: glycerol degradation via glycerol kinase pathway (polyol metabolism) in Solimonas aquatica.
